Phospholipid metabolism in Alkalibacterium kapii

Class: Lipid metabolism. Proteins placed by automatic annotation (unreviewed entries).

Member: acyl phosphate:glycerol-3-phosphate acyltransferase (EC 2.3.1.275). Genes: plsY (AKA01nite_12250, A0A511AWA0)
  an acyl phosphate + sn-glycerol 3-phosphate = a 1-acyl-sn-glycero-3-phosphate + phosphate [RHEA:34075]
Member: phosphate acyltransferase (EC 2.3.1.274). Genes: plsX (AKA01nite_13190, A0A511B1K3)
  a fatty acyl-[ACP] + phosphate = an acyl phosphate + holo-[ACP] [RHEA:42292]
